L-asparagine biosynthesis in Aphidius gifuensis

Class: Amino-acid biosynthesis. Proteins placed by automatic annotation (unreviewed entries).

Sub-pathway: L-asparagine from L-aspartate (L-Gln route)
Step 1 of 1: asparagine synthase (glutamine-hydrolyzing) (EC 6.3.5.4). Genes: HCN44_007663 (A0A835CKW9)
  L-aspartate + L-glutamine + ATP + H2O = L-asparagine + L-glutamate + AMP + diphosphate + H(+) [RHEA:12228]
